Murein Biosynthesis in Nocardiopsis xinjiangensis YIM 90004
Subsystem of EMBL GEMs Nocardiopsis xinjiangensis YIM 90004, a genome-scale metabolic model of Nocardiopsis xinjiangensis YIM 90004. It holds 10 reactions and 4 genes.
The model file names no subsystems; reactions are grouped by the subsystem or pathway that their identifiers have in BiGG, VMH, KEGG or MetaCyc, so a group may be only a fragment of its pathway.

reaction | equation | compartment | EC | gene rule | PMID
Murein D,D-carboxypeptidase (murein5p3p) (periplasm) | H2O + Two linked disacharide pentapeptide and tripeptide murein units (uncrosslinked, middle of chain) => D-Alanine + Two linked disacharide tetrapeptide and tripeptide murein units (uncrosslinked, middle of chain) | periplasm | 3.4.16.4 | WP_026126505.1 | -
Murein polymerizing transglycosylase | 2 Undecaprenyl-diphospho-N-acetylmuramoyl-(N-acetylglucosamine)-L-ala-D-glu-meso-2,6-diaminopimeloyl-D-ala-D-ala [cytosol] => 2 H+ [cytosol] + 2 Undecaprenyl diphosphate [cytosol] + Two linked disacharide pentapeptide murein units (uncrosslinked, middle of chain) [periplasm] | several | - | WP_017611044.1 or WP_026126619.1 | -
Murein crosslinking transpeptidase 1A:(A2pm->D-ala) (periplasm) | Two linked disacharide pentapeptide murein units (uncrosslinked, middle of chain) => D-Alanine + Two disacharide linked murein units, pentapeptide crosslinked tetrapeptide (A2pm->D-ala) (middle of chain) | periplasm | - | WP_017610096.1 | -
Murein D,D-carboxypeptidase (murein5px4p) (periplasm) | H2O + Two disacharide linked murein units, pentapeptide crosslinked tetrapeptide (A2pm->D-ala) (middle of chain) => D-Alanine + Two disacharide linked murein units, tetrapeptide corsslinked tetrapeptide (A2pm->D-ala) (middle of chain) | periplasm | 3.4.16.4 | WP_026126505.1 | -
Murein crosslinking transpeptidase 1B:(A2pm->A2pm) (periplasm) | Two linked disacharide pentapeptide murein units (uncrosslinked, middle of chain) => D-Alanyl-D-alanine + Two disacharide linked murein units, pentapeptide corsslinked tripeptide (A2pm->A2pm) (middle of chain) | periplasm | - | WP_017610096.1 | -
Murein D,D-carboxypeptidase (murein5p5p) (periplasm) | H2O + Two linked disacharide pentapeptide murein units (uncrosslinked, middle of chain) => D-Alanine + Two linked disacharide pentapeptide and tetrapeptide murein units (uncrosslinked, middle of chain) | periplasm | 3.4.16.4 | WP_026126505.1 | -
Murein D,D-carboxypeptidase (murein5p4p) (periplasm) | H2O + Two linked disacharide pentapeptide and tetrapeptide murein units (uncrosslinked, middle of chain) => D-Alanine + Two linked disacharide tetrapeptide murein units (uncrosslinked, middle of chain) | periplasm | 3.4.16.4 | WP_026126505.1 | -
Murein polymerizing transglycosylase 2 (three linked units) | Undecaprenyl-diphospho-N-acetylmuramoyl-(N-acetylglucosamine)-L-ala-D-glu-meso-2,6-diaminopimeloyl-D-ala-D-ala [cytosol] + Two linked disacharide pentapeptide murein units (uncrosslinked, middle of chain) [periplasm] => H+ [cytosol] + Undecaprenyl diphosphate [cytosol] + Three linked disacharide pentapeptide murein units (uncrosslinked, middle of chain) [periplasm] | several | - | - | -
Murein crosslinking transpeptidase 1A:(A2pm->D-ala) (periplasm) | Three linked disacharide pentapeptide murein units (uncrosslinked, middle of chain) => 2 D-Alanine + Three disacharide linked murein units (pentapeptide crosslinked tetrapeptide (A2pm->D-ala) tetrapeptide corsslinked tetrapeptide (A2pm->D-ala)) (middle of chain) | periplasm | - | WP_017610096.1 | -
Murein D,D-carboxypeptidase (murein5px4px4p) (periplasm) | H2O + Three disacharide linked murein units (pentapeptide crosslinked tetrapeptide (A2pm->D-ala) tetrapeptide corsslinked tetrapeptide (A2pm->D-ala)) (middle of chain) => D-Alanine + Three disacharide linked murein units (tetrapeptide crosslinked tetrapeptide (A2pm->D-ala) & tetrapeptide corsslinked tetrapeptide (A2pm->D-ala)) (middle of chain) | periplasm | 3.4.16.4 | WP_026126505.1 | -